Alternate Carbon Metabolism in Cupriavidus necator N 1
Subsystem of EMBL GEMs Cupriavidus necator N 1, a genome-scale metabolic model of Cupriavidus necator N 1. It holds 108 reactions and 121 genes.
The model file names no subsystems; reactions are grouped by the subsystem or pathway that their identifiers have in BiGG, VMH, KEGG or MetaCyc, so a group may be only a fragment of its pathway.

1. 2-dehydro-D-gluconate reductase (NADH)
   H+ + NADH + 2-Dehydro-D-gluconate → D-Gluconate + NAD+  (cytosol)
   Genes: WP_013955719.1 or WP_013957386.1

2. 5-dehydro-D-gluconate reductase, EC 1.1.1.69
   5-Dehydro-D-gluconate + H+ + NADPH ⇌ D-Gluconate + NADP+  (cytosol)
   Genes: WP_013951780.1

3. Gluconokinase, EC 2.7.1.12
   ATP + D-Gluconate → 6-Phospho-D-gluconate + ADP + H+  (cytosol)
   Genes: WP_013956136.1

4. 2-dehydro-D-gluconate reductase (NADPH), EC 1.1.1.215
   H+ + NADPH + 2-Dehydro-D-gluconate → D-Gluconate + NADP+  (cytosol)
   Genes: WP_013955719.1 or WP_013957386.1

5. 2hh24dd hydratase
   H2O + 2-Hydroxyhepta-2-4-dienedioate → 2,4-Dihydroxyhept-2-enedioate  (cytosol)
   Genes: WP_013959702.1

6. 2,4-dihydroxyhept-2-ene-1,7-dioic acid aldolase, EC 4.1.2.52
   2,4-Dihydroxyhept-2-enedioate → Pyruvate + Succinic semialdehyde  (cytosol)
   Genes: WP_013959701.1 or (WP_013952813.1 and WP_013959701.1)

7. Methylisocitrate lyase, EC 4.1.3.30
   Methylisocitrate ⇌ Pyruvate + Succinate  (cytosol)
   Genes: WP_013952374.1 or WP_013956854.1

8. 3-oxoacid CoA-transferase (Succinyl-CoA: 3-methylbutanoate)
   Succinyl-CoA + 3-Methylbutanoic acid ⇌ Succinate + Isovaleryl-CoA  (cytosol)
   Genes: WP_013952985.1

9. 4-methyl-2-oxopentaoate dehydrogenase (ferredoxin)
   4-Methyl-2-oxopentanoate + CoA + Ferredoxin (oxidized form 4:2) ⇌ CO2 + H+ + Isovaleryl-CoA + Ferredoxin (reduced form 4:2)  (cytosol)

10. Butyraldehyde:ferredoxin oxidoreductase
   Butanal + H2O + Ferredoxin (oxidized form 4:2) ⇌ Butyrate (n-C4:0) + 3 H+ + Ferredoxin (reduced form 4:2)  (cytosol)

11. Acetyl-CoA:butyrate-CoA transferase, EC 2.8.3.8
   Acetyl-CoA + Butyrate (n-C4:0) → Acetate + Butanoyl-CoA  (cytosol)
   Genes: WP_013951896.1 and WP_013957520.1

12. 3-methyl-2-oxopentanoate dehydrogenase (ferredoxin)
   (S)-3-Methyl-2-oxopentanoate + CoA + Ferredoxin (oxidized form 4:2) ⇌ CO2 + H+ + 2-Methylbutanoyl-CoA + Ferredoxin (reduced form 4:2)  (cytosol)

13. Propanoyl-CoA: succinate CoA-transferase, EC 2.8.3.1
   Propanoyl-CoA + Succinate → Propionate (n-C3:0) + Succinyl-CoA  (cytosol)
   Genes: WP_013956375.1

14. Acetate-CoA ligase (ADP-forming), EC 6.2.1.13
   ATP + CoA + Propionate (n-C3:0) → ADP + Phosphate + Propanoyl-CoA  (cytosol)
   Genes: WP_013956600.1 or WP_013956699.1 or WP_013957301.1

15. 2-methylcitrate synthase, EC 2.3.3.5
   H2O + Oxaloacetate + Propanoyl-CoA → 2-Methylcitrate + CoA + H+  (cytosol)
   Genes: WP_013957427.1

16. 2-methylcitrate dehydratase, EC 4.2.1.79
   2-Methylcitrate → Cis-2-Methylaconitate + H2O  (cytosol)
   Genes: WP_013956858.1 or WP_013959044.1

17. 2-methylisocitrate dehydratase, EC 4.2.1.99
   Cis-2-Methylaconitate + H2O ⇌ Methylisocitrate  (cytosol)
   Genes: WP_013952213.1 or WP_013956856.1 or WP_013957429.1

18. Phosphate acetyltransferase, EC 2.3.1.8
   Phosphate + Propanoyl-CoA → CoA + Propanoyl phosphate  (cytosol)
   Genes: WP_013953469.1

19. Propionate kinase, EC 2.7.2.15
   ADP + Propanoyl phosphate ⇌ ATP + Propionate (n-C3:0)  (cytosol)
   Genes: WP_013955517.1 or WP_013955708.1 or WP_013959530.1

20. Methylmalonyl-CoA mutase
   Succinyl-CoA → (S)-Methylmalonyl-CoA  (cytosol)
   Genes: WP_013956889.1

21. Methylmalonyl-CoA decarboxylase, EC 4.1.1.9
   H+ + (S)-Methylmalonyl-CoA → CO2 + Propanoyl-CoA  (cytosol)

22. Methylmalonyl-CoA epimerase, EC 5.1.99.1
   (R)-Methylmalonyl-CoA ⇌ (S)-Methylmalonyl-CoA  (cytosol)
   Genes: WP_013956285.1

23. Methylmalonyl-CoA mutase, EC 5.4.99.2
   Succinyl-CoA → (R)-Methylmalonyl-CoA  (cytosol)
   Genes: WP_013953471.1 or WP_013956889.1

24. 3-hydroxycinnamate hydroxylase, EC 1.14.13.127
   3-hydroxycinnamic acid + H+ + NADH + O2 → 2,3-dihydroxicinnamic acid + H2O + NAD+  (cytosol)
   Genes: WP_013959834.1

25. 2,3-dihydroxycinnamate 1,2-dioxygenase, EC 1.13.11.16
   2,3-dihydroxicinnamic acid + O2 → H+ + 2-hydroxy-6-ketononatrienedioate  (cytosol)
   Genes: WP_013956756.1

26. 2-hydroxy-6-ketononotrienedioate hydrolase, EC 3.7.1.14
   H2O + 2-hydroxy-6-ketononatrienedioate → Fumarate + H+ + 2-Oxopent-4-enoate  (cytosol)
   Genes: WP_013956760.1

27. 2-oxopent-4-enoate hydratase, EC 4.2.1.80
   H2O + 2-Oxopent-4-enoate → 4-Hydroxy-2-oxopentanoate  (cytosol)
   Genes: WP_013956757.1 or WP_013959702.1 or WP_085959693.1

28. 4-hydroxy-2-oxopentanoate aldolase, EC 4.1.3.39
   4-Hydroxy-2-oxopentanoate → Acetaldehyde + Pyruvate  (cytosol)
   Genes: WP_013956759.1

29. Aldehyde dehydrogenase (acetaldehyde, NAD), EC 1.2.1.5
   Acetaldehyde + H2O + NAD+ → Acetate + 2 H+ + NADH  (cytosol)
   Genes: WP_013953414.1 or WP_013953476.1 or WP_013953539.1 or WP_013953563.1 or WP_013958139.1 or WP_013958627.1 or WP_013959069.1 or WP_013959365.1

30. Aldehyde dehydrogenase (acetaldehyde, NADP), EC 1.2.1.5
   Acetaldehyde + H2O + NADP+ → Acetate + 2 H+ + NADPH  (cytosol)
   Genes: WP_013953563.1

31. 3-(3-hydroxy-phenyl)propionate hydroxylase, EC 1.14.13.127
   3-(3-hydroxy-phenyl)propionate + H+ + NADH + O2 → 3-(2,3-Dihydroxyphenyl)propanoate + H2O + NAD+  (cytosol)
   Genes: WP_013959834.1

32. 2,3-dihydroxypheylpropionate 1,2-dioxygenase, EC 1.13.11.16
   3-(2,3-Dihydroxyphenyl)propanoate + O2 → H+ + 2-Hydroxy-6-oxonona-2,4-diene-1,9-dioate  (cytosol)
   Genes: WP_013956756.1

33. 2-hydroxy-6-ketonona-2,4-dienedioic acid hydrolase, EC 3.7.1.14
   H2O + 2-Hydroxy-6-oxonona-2,4-diene-1,9-dioate → H+ + 2-Oxopent-4-enoate + Succinate  (cytosol)
   Genes: WP_013956760.1

34. Arabinose-5-phosphate isomerase, EC 5.3.1.13
   D-Ribulose 5-phosphate ⇌ D-Arabinose 5-phosphate  (cytosol)
   Genes: WP_013955476.1

35. N-acetylmuramate 6-phosphate hydrolase, EC 4.2.1.126
   N-acetylmuramate 6-phosphate + H2O → N-Acetyl-D-glucosamine 6-phosphate + D-Lactate  (cytosol)

36. N-acetylglucosamine-6-phosphate deacetylase, EC 3.5.1.25
   N-Acetyl-D-glucosamine 6-phosphate + H2O → Acetate + D-Glucosamine 6-phosphate  (cytosol)
   Genes: WP_013955410.1

37. Alcohol dehydrogenase (methanol), EC 1.1.1.244
   Methanol + NAD+ ⇌ Formaldehyde + H+ + NADH  (cytosol)
   Genes: WP_013956549.1

38. Alcohol dehydrogenase (glycerol), EC 1.1.1.72
   D-Glyceraldehyde + H+ + NADH ⇌ Glycerol + NAD+  (cytosol)
   Genes: WP_013952476.1 or WP_013952836.1 or WP_013953014.1

39. Glycerol kinase, EC 2.7.1.30
   ATP + Glycerol → ADP + Glycerol 3-phosphate + H+  (cytosol)
   Genes: WP_013957321.1

40. Alcohol dehydrogenase (butanol), EC 1.1.1, 1.1.1.-
   NAD+ + Butanol ⇌ Butanal + H+ + NADH  (cytosol)
   Genes: WP_013952476.1 or WP_013953014.1 or WP_013956549.1 or WP_013957545.1

41. Aldehyde dehydrogenase (butanal, NAD)
   Butanal + H2O + NAD+ → Butyrate (n-C4:0) + 2 H+ + NADH  (cytosol)
   Genes: WP_013959069.1 or WP_013959365.1

42. Aldehyde dehydrogenase (phenylacetaldehyde, NAD), EC 1.2.1.5
   H2O + NAD+ + Phenylacetaldehyde ⇌ 2 H+ + NADH + Phenylacetic acid  (cytosol)
   Genes: WP_013954236.1 or WP_041229022.1

43. Phenylacetate-CoA ligase, EC 6.2.1.30
   ATP + CoA + Phenylacetic acid → AMP + Phenylacetyl-CoA + Diphosphate  (cytosol)
   Genes: WP_013952975.1 or WP_013955389.1

44. Ring 1,2-phenylacetyl-CoA epoxidase (NADPH)
   H+ + NADPH + O2 + Phenylacetyl-CoA → H2O + NADP+ + Ring 1,2-epoxyphenylacetyl-CoA  (cytosol)
   Genes: WP_010809321.1 and WP_013952978.1 and WP_013952979.1 and WP_013958271.1 and WP_013958274.1

45. Ring 1,2-epoxyphenylacetyl-CoA isomerase (oxepin-CoA forming)
   Ring 1,2-epoxyphenylacetyl-CoA ⇌ 2-oxepin-2(3H)-ylideneacetyl-CoA  (cytosol)
   Genes: WP_013958105.1

46. Oxepin-CoA hydrolase/ 3-oxo-5,6-dehydrosuberyl-CoA semialdehyde dehydrogenase (NADP+)
   2-oxepin-2(3H)-ylideneacetyl-CoA + 2 H2O + NADP+ → 3-oxo-5,6-dehydrosuberyl-CoA + 2 H+ + NADPH  (cytosol)
   Genes: WP_041228688.1

47. 3-oxo-5,6-dehydrosuberyl-CoA thiolase, EC 2.3.1.223
   3-oxo-5,6-dehydrosuberyl-CoA + CoA → 2,3-dehydroadipyl-CoA + Acetyl-CoA  (cytosol)
   Genes: WP_013951898.1 and WP_013958105.1

48. 2,3-dehydroadipyl-CoA hydratase, EC 4.2.1.17
   2,3-dehydroadipyl-CoA + H2O ⇌ (3S)-3-Hydroxyadipyl-CoA  (cytosol)
   Genes: WP_013953516.1 or WP_013958902.1 or WP_013959545.1

49. 3-hydroxyadipyl-CoA dehydrogenase (NAD+), EC 1.1.1.35
   (3S)-3-Hydroxyadipyl-CoA + NAD+ ⇌ H+ + NADH + 3-Oxoadipyl-CoA  (cytosol)

50. Acetyl-CoA:hexanoate-CoA transferase, EC 2.8.3.8
   Acetyl-CoA + Hexanoate (n-C6:0) → Acetate + Hexanoyl-CoA (n-C6:0CoA)  (cytosol)
   Genes: WP_013951896.1 and WP_013957520.1

51. Aldehyde dehydrogenase (propanal, NADP)
   H2O + NADP+ + Propanal → 2 H+ + NADPH + Propionate (n-C3:0)  (cytosol)
   Genes: WP_013953563.1

52. Alkaline phosphatase, EC 3.1.3.2
   Dihydroxyacetone phosphate + H2O → Dihydroxyacetone + Phosphate  (cytosol)
   Genes: WP_013957063.1

53. Allantoate amidohydrolase, EC 3.5.3.9
   Allantoate + 2 H+ + 2 H2O → CO2 + 2 Ammonium + (-)-Ureidoglycolate  (cytosol)
   Genes: WP_013958337.1

54. Altronate hydrolase, EC 4.2.1.7
   D-Altronate → 2-Dehydro-3-deoxy-D-gluconate + H2O  (cytosol)
   Genes: WP_013952045.1 or WP_013952811.1

55. 2-dehydro-3-deoxygluconokinase, EC 2.7.1.45
   2-Dehydro-3-deoxy-D-gluconate + ATP → 2-Dehydro-3-deoxy-D-gluconate 6-phosphate + ADP + H+  (cytosol)
   Genes: WP_013952848.1

56. L-fucose isomerase, EC 5.3.1.3
   D Arabinose ⇌ D-Ribulose  (cytosol)
   Genes: WP_013956167.1

57. L-arabinose isomerase, EC 5.3.1.4
   L-Arabinose ⇌ L-Ribulose  (cytosol)

58. L-ribulokinase (L-ribulose), EC 2.7.1.16
   ATP + L-Ribulose → ADP + H+ + L-Ribulose 5-phosphate  (cytosol)

59. L-ribulose-phosphate 4-epimerase, EC 5.1.3.4
   L-Ribulose 5-phosphate ⇌ D-Xylulose 5-phosphate  (cytosol)
   Genes: WP_013959605.1

60. Arginine deiminase, EC 3.5.3.6
   L-Arginine + H2O → L-Citrulline + Ammonium  (cytosol)
   Genes: WP_013955730.1

61. 3,5-cyclic-nucleotide phosphodiesterase
   H2O + Cyclic diguanosine monophosphate → H+ + 5-Phosphoguanylyl(3->5)guanosine  (cytosol)
   Genes: WP_013951816.1 or WP_013956236.1 or WP_013956848.1 or WP_013957034.1 or WP_013957280.1 or WP_013957946.1 or WP_049800646.1

62. Glycerol-2-phosphate phosphatase, EC 3.1.3.19
   Glycerol 2-phosphate + H2O → Glycerol + Phosphate  (cytosol)
   Genes: WP_013956226.1

63. Galactarate dehydratase, EC 4.2.1.42
   D-Galactarate → 5-Dehydro-4-deoxy-D-glucarate + H2O  (cytosol)
   Genes: WP_013952045.1 or WP_013952606.1

64. 5-dehydro-4-deoxyglucarate aldolase, EC 4.1.2.20
   5-Dehydro-4-deoxy-D-glucarate → 2-Hydroxy-3-oxopropanoate + Pyruvate  (cytosol)
   Genes: WP_013953143.1

65. Hydroxypyruvate isomerase, EC 5.3.1.22
   Hydroxypyruvate ⇌ 2-Hydroxy-3-oxopropanoate  (cytosol)
   Genes: WP_013958347.1

66. Tartronate semialdehyde reductase, EC 1.1.1.60
   2-Hydroxy-3-oxopropanoate + H+ + NADH ⇌ (R)-Glycerate + NAD+  (cytosol)
   Genes: WP_010812149.1 or WP_013952590.1 or WP_013954306.1 or WP_013957837.1

67. Glucarate dehydratase, EC 4.2.1.40
   D-Glucarate → 5-Dehydro-4-deoxy-D-glucarate + H2O  (cytosol)
   Genes: WP_013951832.1

68. Glucuronate isomerase (D-galacturonate), EC 5.3.1.12
   D-Galacturonate ⇌ D-Tagaturonate  (cytosol)

69. Tagaturonate reductase, EC 1.1.1.58
   D-Altronate + NAD+ ⇌ H+ + NADH + D-Tagaturonate  (cytosol)

70. Hexokinase (D-fructose:ATP), EC 2.7.1.4
   ATP + D-Fructose → ADP + D-Fructose 6-phosphate + H+  (cytosol)
   Genes: WP_013952848.1

71. Hydroxypyruvate reductase (NADH), EC 1.1.1.81
   H+ + Hydroxypyruvate + NADH → (R)-Glycerate + NAD+  (cytosol)
   Genes: WP_013952097.1 or WP_013952252.1 or WP_013952486.1 or WP_013955270.1 or WP_013955719.1 or WP_013957386.1

72. Hydroxypyruvate reductase (NADPH), EC 1.1.1.81
   H+ + Hydroxypyruvate + NADPH → (R)-Glycerate + NADP+  (cytosol)
   Genes: WP_013952486.1 or WP_013955270.1 or WP_013955719.1 or WP_013957386.1

73. Ketoinositol reductase
   Myo-Inositol + NADP+ ⇌ H+ + NADPH + 2-Inosose  (cytosol)
   Genes: WP_013953752.1

74. Lactaldehyde dehydrogenase, EC 1.2.1.22
   H2O + L-Lactaldehyde + NAD+ → 2 H+ + L-Lactate + NADH  (cytosol)
   Genes: WP_013952836.1 or WP_013953539.1 or WP_013953563.1 or WP_013957545.1 or WP_013959069.1 or WP_013959365.1

75. Lacaldehyde reductase (S-propane-1,2-diol forming), EC 1.1.1.77
   H+ + L-Lactaldehyde + NADH ⇌ (S)-Propane-1,2-diol + NAD+  (cytosol)
   Genes: WP_013952476.1 or WP_013958827.1

76. Malate decarboxylating oxidoreductase (decarboxylating), EC 1.1.1.83
   D-Malate + NAD+ → CO2 + NADH + Pyruvate  (cytosol)
   Genes: WP_013956688.1 or WP_013957030.1

77. Phosphoglycolate phosphatase, EC 3.1.3.18
   2-Phosphoglycolate + H2O → Glycolate + Phosphate  (cytosol)
   Genes: WP_013953008.1 or WP_013955840.1 or WP_013958111.1

78. Glycolate oxidase
   Glycolate + Ubiquinone-8 → Glyoxylate + Ubiquinol-8  (cytosol)
   Genes: WP_013952838.1 or (WP_013957923.1 and WP_013957925.1) or (WP_013957923.1 and WP_013957925.1 and WP_013957926.1)

79. Glycolate oxidase
   Glycolate + Menaquinone 8 → Glyoxylate + Menaquinol 8  (cytosol)
   Genes: WP_013952838.1 or (WP_013957923.1 and WP_013957925.1) or (WP_013957923.1 and WP_013957925.1 and WP_013957926.1)

80. Glycolate oxidase
   2-Demethylmenaquinone 8 + Glycolate → 2-Demethylmenaquinol 8 + Glyoxylate  (cytosol)
   Genes: WP_013952838.1 or (WP_013957923.1 and WP_013957925.1) or (WP_013957923.1 and WP_013957925.1 and WP_013957926.1)

81. Phosphoglucomutase, EC 5.4.2.5
   D-Glucose 1-phosphate ⇌ D-Glucose 6-phosphate  (cytosol)
   Genes: WP_013953008.1 or WP_013955259.1

82. Alpha,alpha-trehalose-phosphate synthase (UDP-forming), EC 2.4.1.15
   D-Glucose 6-phosphate + UDPglucose → H+ + Alpha,alpha'-Trehalose 6-phosphate + UDP  (cytosol)
   Genes: WP_013955519.1

83. Trehalose-6-phosphate hydrolase, EC 3.2.1.93
   H2O + Alpha,alpha'-Trehalose 6-phosphate → D-Glucose 6-phosphate + D-Glucose  (cytosol)
   Genes: WP_041228658.1

84. Trehalose-phosphatase, EC 3.1.3.12
   H2O + Alpha,alpha'-Trehalose 6-phosphate → Phosphate + Trehalose  (cytosol)
   Genes: WP_013955517.1 or WP_013955519.1 or WP_013955708.1

85. Maltose trehalose isomerase, EC 5.4.99.16
   Trehalose ⇌ Maltose  (cytosol)
   Genes: WP_013953206.1 or WP_041228658.1

86. Amylomaltase (maltotriose), EC 2.4.1.25
   Maltose + Maltotriose → D-Glucose + Maltotetraose  (cytosol)
   Genes: WP_013953209.1

87. Amylomaltase (maltotetraose), EC 2.4.1.25
   Maltose + Maltotetraose → D-Glucose + Maltopentaose  (cytosol)
   Genes: WP_013953209.1

88. Amylomaltase (maltopentaose), EC 2.4.1.25
   Maltose + Maltopentaose → D-Glucose + Maltohexaose  (cytosol)
   Genes: WP_013953209.1

89. Amylomaltase (maltohexaose), EC 2.4.1.25
   Maltose + Maltohexaose → D-Glucose + Maltoheptaose  (cytosol)
   Genes: WP_013953209.1

90. Maltooligosyltrehalose synthase (maltoheptaose)
   Maltoheptaose → Maltopentaosyltrehalose  (cytosol)

91. Maltooligosyltrehalose trehalohydrolase (maltopentaosyltrehalose)
   H2O + Maltopentaosyltrehalose → Maltopentaose + Trehalose  (cytosol)
   Genes: WP_013953211.1

92. Maltooligosyltrehalose synthase (maltopentaose)
   Maltopentaose → Maltotriosyltrehalose  (cytosol)

93. Maltooligosyltrehalose trehalohydrolase (maltotriosyltrehalose)
   H2O + Maltotriosyltrehalose → Maltotriose + Trehalose  (cytosol)
   Genes: WP_013953211.1

94. Alpha,alpha-trehalase, EC 3.2.1.28
   H2O + Trehalose → 2 D-Glucose  (cytosol)
   Genes: WP_041228706.1

95. Maltooligosyltrehalose synthase (maltohexaose)
   Maltohexaose → Maltotetraosyltrehalose  (cytosol)

96. Maltooligosyltrehalose trehalohydrolase (maltotetraosyltrehalose)
   H2O + Maltotetraosyltrehalose → Maltotetraose + Trehalose  (cytosol)
   Genes: WP_013953211.1

97. Maltooligosyltrehalose synthase (maltotetraose)
   Maltotetraose → Maltosyltrehalose  (cytosol)

98. Maltooligosyltrehalose trehalohydrolase (maltosyltrehalose)
   H2O + Maltosyltrehalose → Maltose + Trehalose  (cytosol)
   Genes: WP_013953211.1

99. Phosphomannomutase, EC 5.4.2.8
   D-Mannose 1-phosphate ⇌ D-Mannose 6-phosphate  (cytosol)
   Genes: WP_013957711.1

100. Ribokinase, EC 2.7.1.15
   ATP + D-Ribose → ADP + H+ + Alpha-D-Ribose 5-phosphate  (cytosol)

101. Taurine dioxygenase, EC 1.14.11.17
   2-Oxoglutarate + O2 + Taurine → Aminoacetaldehyde + CO2 + H+ + Sulfite + Succinate  (cytosol)
   Genes: WP_013952672.1 or WP_013959188.1

102. UDPglucose 4-epimerase, EC 5.1.3.2
   UDPglucose ⇌ UDPgalactose  (cytosol)
   Genes: WP_013951929.1 or WP_013952451.1

103. Formyl-CoA Transferase, EC 2.8.3.16
   Formyl-CoA + Oxalate ⇌ Formate + Oxalyl-CoA  (cytosol)
   Genes: WP_013953330.1

104. Oxalyl-CoA decarboxylase, EC 4.1.1.8
   H+ + Oxalyl-CoA → CO2 + Formyl-CoA  (cytosol)
   Genes: WP_013953331.1

105. Gamma-glutamyl-gamma aminobutyric acid dehydrogenase, EC 1.2.1.-
   Gamma-glutamyl-gamma-butyraldehyde + H2O + NADP+ ⇌ Gamma-glutamyl-gamma aminobutyric acid + 2 H+ + NADPH  (cytosol)
   Genes: WP_013953539.1

106. Gamma-glutamyl-gamma-aminobutyric acid hydrolase, EC 3.5.1.94
   Gamma-glutamyl-gamma aminobutyric acid + H2O → 4-Aminobutanoate + L-Glutamate  (cytosol)

107. Gamma glutamyl putrescine synthase, EC 6.3.1.11
   ATP + L-Glutamate + Putrescine → ADP + Gamma-glutamyl-putrescine + H+ + Phosphate  (cytosol)

108. Gamma glutamyl putrescine oxidase
   Gamma-glutamyl-putrescine + H2O + O2 → Gamma-glutamyl-gamma-butyraldehyde + Hydrogen peroxide + Ammonium  (cytosol)
   Genes: WP_013953490.1 or WP_013956692.1